MapMan bin: Cytoskeleton organisation > microfilament network > actin polymerisation > villin actin-crosslinking factor
Species: Zostera marina
Database: MapMan bin assignment (PLAZA 5.0)
Identifier: 20.2.2.5
Parent bin: Cytoskeleton organisation > microfilament network > actin polymerisation

Genes assigned to this bin (8):
- Zosma03g05940
- Zosma03g16740
- Zosma03g19550
- Zosma03g19710
- Zosma04g15050
- Zosma04g26770
- Zosma05g03190
- Zosma05g28370
